Gut microbiome atlas model msp_1004: Glyoxylate and dicarboxylate metabolism
Organism: unclassified Clostridiales 2 (metagenomic species pangenome msp_1004)
6 reactions.
The model file names no subsystems; reactions are grouped by the subsystem or pathway that their identifiers have in BiGG, VMH, KEGG or MetaCyc, so a group may be only a fragment of its pathway.

- NAD + Formate => NADH + CO2 in the cytosol. Formate:NAD+ oxidoreductase (EC 1.2.1.2), no gene assigned.
- NAD + Glycine + Tetrahydrofolate <=> NADH + CO2 + NH3 + 5-10-Methylenetetrahydrofolate in the cytosol. glycine synthase (EC 2.1.2.10), no gene assigned.
- NAD + 1,2-Ethanediol <=> NADH + H+ + Glycolaldehyde in the cytosol. Glycol:NAD+ oxidoreductase (EC 1.1.1.77), no gene assigned.
- H2O + NAD + Glycolaldehyde => NADH + 2 H+ + Glycolate in the cytosol. glycolaldehyde:NAD+ oxidoreductase (EC 1.2.1.21), no gene assigned.
- O2 + Glycolate => H2O2 + Glyoxalate in the cytosol. (S)-2-Hydroxy-acid:oxygen 2-oxidoreductase (EC 1.1.3.15), no gene assigned.
- NADPH + H+ + Acetoacetyl-CoA => NADP + (R)-3-Hydroxybutanoyl-CoA in the cytosol. (R)-3-Hydroxybutanoyl-CoA:NADP+ oxidoreductase (EC 1.1.1.36), no gene assigned.